Organism: Rattus norvegicus (translated from human by orthology)

Regulation collected from pathway and interaction resources:
1. A0A0G2JSI8 regulates transcription of [this gene product] [HTRIdb; PMID 20610535]
2. Esr1 regulates transcription of [this gene product] [ENCODE-proximal, HTRIdb, PAZAR, ReMap, DoRothEA confidence B; PMID 18414489]
3. Foxp3 regulates transcription of [this gene product] [HTRIdb; PMID 20554955]
4. Wt1 induces transcription of [this gene product] [ExTRI, TRRUST, DoRothEA confidence D; PMID 20220130]
5. Binding partners, no direction known: Skil [HPRD, SPIKE; PMID 15231748]; Smad3 [HPRD, SPIKE; PMID 15231748, 16189514]; Smad5 [HPRD, SPIKE; PMID 15231748, 16189514]; Smad7 [HPRD, SPIKE; PMID 15231748]; Smad9 [HPRD, SPIKE; PMID 15231748, 16189514]

Target: Cxxc5
Identifier: Q5XIQ3
Protein name: CXXC-type zinc finger protein 5